5-methoxycarbonylmethyl-2-thiouridine-tRNA biosynthesis in Plenodomus lingam JN3

Class: tRNA modification. Proteins placed by automatic annotation (unreviewed entries).

Member: molybdopterin-synthase adenylyltransferase (EC 2.7.7.80); molybdopterin synthase sulfurtransferase (EC 2.8.1.11). Genes: uba4 (LEMA_P091370.1, E5A211)
  [molybdopterin-synthase sulfur-carrier protein]-C-terminal Gly-Gly + ATP + H(+) = [molybdopterin-synthase sulfur-carrier protein]-C-terminal Gly-Gly-AMP + diphosphate [RHEA:43616]
  [molybdopterin-synthase sulfur-carrier protein]-C-terminal Gly-Gly-AMP + S-sulfanyl-L-cysteinyl-[cysteine desulfurase] + AH2 = [molybdopterin-synthase sulfur-carrier protein]-C-terminal-Gly-aminoethanethioate + L-cysteinyl-[cysteine desulfurase] + A + AMP + 2 H(+) [RHEA:48612]
Member: tRNA carboxymethyluridine synthase (EC 2.3.1.311). Genes: LEMA_P019050.1 (E5AAT4)
  uridine(34) in tRNA + acetyl-CoA + S-adenosyl-L-methionine + H2O = 5-(carboxymethyl)uridine(34) in tRNA + 5'-deoxyadenosine + L-methionine + CoA + 2 H(+) [RHEA:61020]
Other members. Genes: LEMA_P066470.1 (E4ZGV1), LEMA_P036140.1 (E4ZRU3), LEMA_P117340.1 (E4ZU21), NCS2 (LEMA_P108140.1, E4ZYM3), URM1 (LEMA_P077990.1, E5A4L2), LEMA_P078000.1 (E5A4L3), NCS6 (LEMA_P016170.1, E5A9Z6), LEMA_P047730.1 (E5R597), LEMA_P047740.1 (E5R598)
